ABC transporters - Rodentibacter caecimuris
KEGG pathway rhey02010
Organism: Rodentibacter caecimuris (Prokaryotes > Bacteria > other Gammaproteobacteria > Rodentibacter)
Derived from the reference map by orthology, which does not show that the pathway is active here.
Class: Environmental Information Processing > Membrane transport

Interactions and regulation (reference wiring, genes placed by orthology)
- Key: -> activation, -| inhibition, => induced expression, =| repressed expression, --- binding, -+- dissociation, ..> indirect effect, -/- lost interaction, ... state change.
- Orthophosphate is linked to the complex of pstB + pstA + pstC + pstS (relation type not given)
- L-Arginine is linked to the complex of artP + artQ + artM + FEE42_08370 [artI]/FEE42_11665 [artI] (relation type not given)
- Spermidine/Putrescine is linked to the complex of potA + potB + potC + FEE42_03105 [potD]/FEE42_06930 [potD]/FEE42_06975 [potD] (relation type not given)
- Thiamine is linked to the complex of thiQ + thiP + thiB (relation type not given)
- Fe3+ is linked to the complex of FEE42_09620 [afuC]/FEE42_11590 [afuC] + FEE42_09615 [afuB]/FEE42_11585 [afuB] + FEE42_09610 [afuA]/FEE42_11510 [afuA]/FEE42_11580 [afuA] (relation type not given)
- Molybdate is linked to the complex of modC + modB + modA (relation type not given)
- Lipoprotein is linked to the complex of lolD + lolE/FEE42_01205 [lolC_E_F] (relation type not given)
- Lipopolysaccharide is linked to the complex of lptB + lptG + lptF (relation type not given)
- Heme is linked to the complex of ccmA + ccmB + FEE42_03965 [ccmC] (relation type not given)
- D-Methionine is linked to the complex of metN + FEE42_06535 [metI] + FEE42_06540 [metQ] (relation type not given)
- Oligopeptide is linked to the complex of FEE42_07770 [oppF] + FEE42_07765 [oppD] + oppC + oppB + FEE42_07750 [oppA] (relation type not given)
- Dipeptide/Heme/5-Aminolevulinate is linked to the complex of FEE42_11535 [dppF] + dppD + FEE42_11525 [dppC] + FEE42_11520 [dppB] + FEE42_07625 [dppA] (relation type not given)
- Phospholipid is linked to the complex of mlaF + mlaE + mlaC + mlaD + FEE42_03855 [mlaB] (relation type not given)
- Fe(III)hydroxamate is linked to the complex of FEE42_00550 [fhuD] + fhuB + FEE42_00555 [fhuC] (relation type not given)
- Zinc cation is linked to the complex of znuC + znuB + znuA (relation type not given)
- Fe2+/Manganese is linked to the complex of FEE42_04030 [sitB] + FEE42_04040 [sitD] + FEE42_04035 [sitC] + FEE42_04025 [sitA] (relation type not given)
- L-Arabinose is linked to the complex of FEE42_12465 [araG] + araH + FEE42_12460 [araF] (relation type not given)
- Methyl beta-D-galactoside is linked to the complex of mglA + mglC + mglB (relation type not given)
- D-Xylose is linked to the complex of xylG + FEE42_08930 [xylH] + xylF (relation type not given)
- AI-2/D-Ribose/D-Xylose is linked to the complex of rbsA/FEE42_02100 [rbsA]/FEE42_08660 [rbsA] + rbsC/FEE42_02095 [rbsC]/FEE42_08655 [rbsC] + rbsB/FEE42_02090 [rbsB]/FEE42_08665 [rbsB] (relation type not given)
- Cobalt ion is linked to the complex of FEE42_00415 [cbiQ] + cbiM + FEE42_00420 [cbiO] (relation type not given)
- Nickel is linked to the complex of FEE42_00415 [cbiQ] + cbiM + FEE42_00420 [cbiO] + FEE42_00400 [cbiK] (relation type not given)
- myo-Inositol is linked to the complex of FEE42_09950 [inositol transport system ATP-binding protein] + FEE42_09945 [inositol transport system permease protein] + FEE42_09955 [inositol transport system substrate-binding protein] (relation type not given)

Genes
- modA (FEE42_00015): molybdate ABC transporter substrate-binding protein [K02020]
- modB (FEE42_00020): molybdate ABC transporter permease subunit [K02018]
- modC (FEE42_00025): molybdenum ABC transporter ATP-binding protein ModC [K02017; EC 7.3.2.5]
- FEE42_09610: Fe(3+) ABC transporter substrate-binding protein [K02012]
- FEE42_11510: ABC transporter substrate-binding protein [K02012]
- FEE42_11580: ABC transporter substrate-binding protein [K02012]
- FEE42_09615: iron ABC transporter permease [K02011]
- FEE42_11585: iron ABC transporter permease [K02011]
- FEE42_09620: ABC transporter ATP-binding protein [K02010; EC 7.2.2.7]
- FEE42_11590: ferric ABC transporter ATP-binding protein [K02010; EC 7.2.2.7]
- thiB (FEE42_12025): thiamine ABC transporter substrate binding subunit [K02064]
- thiP (FEE42_12030): thiamine/thiamine pyrophosphate ABC transporter permease ThiP [K02063]
- thiQ (FEE42_12035): thiamine ABC transporter ATP-binding protein [K02062; EC 7.6.2.15]
- FEE42_03105: extracellular solute-binding protein [K11069]
- FEE42_06930: extracellular solute-binding protein [K11069]
- FEE42_06975: extracellular solute-binding protein [K11069]
- potC (FEE42_03100): spermidine/putrescine ABC transporter permease PotC [K11070]
- potB (FEE42_03095): spermidine/putrescine ABC transporter permease PotB [K11071]
- potA (FEE42_03090): spermidine/putrescine ABC transporter ATP-binding protein PotA [K11072; EC 7.6.2.11]
- mlaC (FEE42_03860): phospholipid-binding protein MlaC [K07323]
- mlaD (FEE42_03865): outer membrane lipid asymmetry maintenance protein MlaD [K02067]
- mlaE (FEE42_03870): lipid asymmetry maintenance ABC transporter permease subunit MlaE [K02066]
- FEE42_03855: STAS domain-containing protein [K07122]
- mlaF (FEE42_03875): phospholipid ABC transporter ATP-binding protein MlaF [K02065]
- FEE42_02090: substrate-binding domain-containing protein [K10439]
- rbsB (FEE42_08350): ribose ABC transporter substrate-binding protein RbsB [K10439]
- FEE42_08665: sugar ABC transporter substrate-binding protein [K10439]
- FEE42_02095: ribose ABC transporter permease [K10440]
- rbsC (FEE42_08355): ribose ABC transporter permease [K10440]
- FEE42_08655: ABC transporter permease [K10440]
- FEE42_02100: sugar ABC transporter ATP-binding protein [K10441; EC 7.5.2.7]
- rbsA (FEE42_08360): ribose ABC transporter ATP-binding protein RbsA [K10441; EC 7.5.2.7]
- FEE42_08660: sugar ABC transporter ATP-binding protein [K10441; EC 7.5.2.7]
- rbsD (FEE42_08365): D-ribose pyranase [K06726; EC 5.4.99.62]
- FEE42_12460: arabinose ABC transporter substrate-binding protein [K10537]
- araH (FEE42_12470): L-arabinose ABC transporter permease AraH [K10538]
- FEE42_12465: L-arabinose ABC transporter ATP-binding protein AraG [K10539; EC 7.5.2.12]
- mglB (FEE42_03910): galactose/glucose ABC transporter substrate-binding protein MglB [K10540]
- mglC (FEE42_03920): galactose/methyl galactoside ABC transporter permease MglC [K10541]
- mglA (FEE42_03915): galactose/methyl galactoside ABC transporter ATP-binding protein MglA [K10542; EC 7.5.2.11]
- xylF (FEE42_08940): D-xylose ABC transporter substrate-binding protein [K10543]
- FEE42_08930: sugar ABC transporter permease [K10544]
- xylG (FEE42_08935): D-xylose ABC transporter ATP-binding protein [K10545; EC 7.5.2.10]
- FEE42_09955: sugar ABC transporter substrate-binding protein [K17213]
- FEE42_09945: ABC transporter permease [K17214]
- FEE42_09950: sugar ABC transporter ATP-binding protein [K17215]
- pstS (FEE42_06645): phosphate ABC transporter substrate-binding protein PstS [K02040]
- pstC (FEE42_06640): phosphate ABC transporter permease subunit PstC [K02037]
- pstA (FEE42_06635): phosphate ABC transporter permease PstA [K02038]
- pstB (FEE42_06630): phosphate ABC transporter ATP-binding protein PstB [K02036; EC 7.3.2.1]
- FEE42_08370: transporter substrate-binding domain-containing protein [K09997]
- FEE42_11665: transporter substrate-binding domain-containing protein [K09997]
- artM (FEE42_11675): arginine ABC transporter permease ArtM [K09998]
- artQ (FEE42_11670): arginine ABC transporter permease ArtQ [K09999]
- artP (FEE42_11660): arginine ABC transporter ATP-binding protein ArtP [K10000; EC 7.4.2.1]
- FEE42_06540: MetQ/NlpA family lipoprotein [K02073]
- FEE42_06535: ABC transporter permease [K02072]
- metN (FEE42_06530): methionine ABC transporter ATP-binding protein MetN [K02071]
- FEE42_07750: oligopeptide ABC transporter substrate-binding protein OppA [K15580]
- oppB (FEE42_07755): oligopeptide ABC transporter permease OppB [K15581]
- oppC (FEE42_07760): oligopeptide ABC transporter permease OppC [K15582]
- FEE42_07765: ABC transporter ATP-binding protein [K15583]
- FEE42_07770: ABC transporter ATP-binding protein [K10823]
- FEE42_07625: ABC transporter substrate-binding protein [K12368]
- FEE42_11520: ABC transporter permease subunit [K12369]
- FEE42_11525: ABC transporter permease subunit [K12370]
- dppD (FEE42_11530): dipeptide ABC transporter ATP-binding protein [K12371]
- FEE42_11535: ABC transporter ATP-binding protein [K12372]
- FEE42_00520: ABC transporter substrate-binding protein [K19226]
- FEE42_00515: ABC transporter permease subunit [K19227]
- FEE42_00510: ABC transporter permease subunit [K19228]
- FEE42_00505: ATP-binding cassette domain-containing protein [K19229]
- FEE42_00500: ATP-binding cassette domain-containing protein [K19230]
- FEE42_00550: iron-siderophore ABC transporter substrate-binding protein [K23227]
- fhuB (FEE42_00545): Fe(3+)-hydroxamate ABC transporter permease FhuB [K23228]
- FEE42_00555: ATP-binding cassette domain-containing protein [K10829; EC 7.2.2.16]
- znuA (FEE42_03375): zinc ABC transporter substrate-binding protein ZnuA [K09815]
- znuB (FEE42_04745): zinc ABC transporter permease subunit ZnuB [K09816]
- znuC (FEE42_04740): zinc ABC transporter ATP-binding protein ZnuC [K09817; EC 7.2.2.20]
- FEE42_04025: metal ABC transporter substrate-binding protein [K11604]
- FEE42_04035: metal ABC transporter permease [K11605]
- FEE42_04040: metal ABC transporter permease [K11606]
- FEE42_04030: ATP-binding cassette domain-containing protein [K11607]
- cbiM (FEE42_00410): cobalt transporter CbiM [K02007]
- FEE42_00415: energy-coupling factor transporter transmembrane protein EcfT [K02008]
- FEE42_00420: energy-coupling factor ABC transporter ATP-binding protein [K02006]
- FEE42_00400: hypothetical protein [K10094]
- FEE42_00405: carboxypeptidase regulatory-like domain-containing protein [K16915]
- FEE42_01205: lipoprotein-releasing ABC transporter permease subunit [K09808]
- lolE (FEE42_01240): lipoprotein-releasing ABC transporter permease subunit LolE [K09808]
- lolD (FEE42_01235): lipoprotein-releasing ABC transporter ATP-binding protein LolD [K09810; EC 7.6.2.-]
- ccmD (FEE42_03960): heme exporter protein CcmD [K02196]
- FEE42_03965: heme ABC transporter permease [K02195]
- ccmB (FEE42_03970): heme exporter protein CcmB [K02194]
- ccmA (FEE42_03975): cytochrome c biogenesis heme-transporting ATPase CcmA [K02193; EC 7.6.2.5]
- lptF (FEE42_00430): LPS export ABC transporter permease LptF [K07091]
- lptG (FEE42_00435): LPS export ABC transporter permease LptG [K11720]
- lptB (FEE42_03290): LPS export ABC transporter ATP-binding protein [K06861; EC 7.5.2.5]
- ftsX (FEE42_08975): cell division protein FtsX [K09811]
- ftsE (FEE42_08970): cell division ATP-binding protein FtsE [K09812]
- msbA (FEE42_00195): lipid [K11085; EC 7.5.2.6]
- FEE42_09725: ABC transporter ATP-binding protein [K18893]
- FEE42_11035: type I secretion system permease/ATPase [K12541]
- cydC (FEE42_11935): cysteine/glutathione ABC transporter ATP-binding protein/permease CydC [K16012]
- cydD (FEE42_11940): cysteine/glutathione ABC transporter permease/ATP-binding protein CydD [K16013]
- macB (FEE42_01280): MacB family efflux pump subunit [K05685; EC 7.6.2.-]
- FEE42_00960: ABC transporter ATP-binding protein/permease [K02471]
- FEE42_10980: ABC transporter ATP-binding protein/permease [K02471]
